UMP biosynthesis via salvage pathway in Ruegeria intermedia

Class: Pyrimidine metabolism. Proteins placed by automatic annotation (unreviewed entries).

Sub-pathway: UMP from uracil
Step 1 of 1: uracil phosphoribosyltransferase (EC 2.4.2.9). Genes: upp (SAMN05444279_12648, A0A1M5AK22)
  UMP + diphosphate = 5-phospho-alpha-D-ribose 1-diphosphate + uracil [RHEA:13017]
